Organism: Lactobacillus helveticus CIRM-BIA 953. Proteins placed by automatic annotation (unreviewed entries).

Sub-pathway: D-glyceraldehyde 3-phosphate and glycerone phosphate from D-tagatose 6-phosphate
Step 1 of 2: tagatose-6-phosphate kinase (EC 2.7.1.144). Genes: LHCIRMBIA953_00484 (U4QEN4)
  D-tagatofuranose 6-phosphate + ATP = D-tagatofuranose 1,6-bisphosphate + ADP + H(+) [RHEA:12420]

Pathway: D-tagatose 6-phosphate degradation (carbohydrate metabolism) in Lactobacillus helveticus CIRM-BIA 953.
